5-phospho-alpha-D-ribose 1-diphosphate biosynthesis in Vibrio galatheae

Class: Metabolic intermediate biosynthesis. Proteins placed by automatic annotation (unreviewed entries).

Sub-pathway: 5-phospho-alpha-D-ribose 1-diphosphate from D-ribose 5-phosphate (route I)
Step 1 of 1: ribose-phosphate diphosphokinase (EC 2.7.6.1). Genes: prs (TW81_18215, A0A0F4NEH6)
  D-ribose 5-phosphate + ATP = 5-phospho-alpha-D-ribose 1-diphosphate + AMP + H(+) [RHEA:15609]

Not placed at a step:
Member: phosphopentomutase (EC 5.4.2.7). Genes: deoB (TW81_14250, A0A0F4NHB4)
  alpha-D-ribose 1-phosphate = D-ribose 5-phosphate [RHEA:18793]
  2-deoxy-alpha-D-ribose 1-phosphate = 2-deoxy-D-ribose 5-phosphate [RHEA:27658]
